Organism: Oryza glaberrima
Source: PlantRegMap (part 9 of 13)

Genes with the motif in their promoter, continued:
ORGLA03G0058000, EPlOGLG00000020689, ORGLA07G0225300, ORGLA06G0241500, ORGLA03G0333800, ORGLA12G0201400, EPlOGLG00000029423, ORGLA02G0017600, ORGLA03G0273400, ORGLA04G0079900, ORGLA11G0051900, ORGLA03G0320900, ORGLA07G0202200, ORGLA11G0203000, ORGLA03G0021600, ORGLA04G0004100, ORGLA01G0347400, EPlOGLG00000001974, ORGLA05G0123500, ORGLA02G0097000, ORGLA08G0094100, ORGLA03G0097700, EPlOGLG00000024290, ORGLA03G0310700, ORGLA06G0233900,
ORGLA11G0061400, EPlOGLG00000018182, ORGLA10G0049000, ORGLA03G0142100, EPlOGLG00000001208, ORGLA02G0252900, EPlOGLG00000002483, EPlOGLG00000014874, EPlOGLG00000032721, ORGLA04G0124900, ORGLA12G0153000, ORGLA12G0162200, ORGLA02G0071900, ORGLA05G0012400, ORGLA02G0220600, ORGLA12G0185700, ORGLA02G0009700, EPlOGLG00000029967, ORGLA10G0113300, EPlOGLG00000031551, ORGLA03G0405000, ORGLA03G0012400, ORGLA03G0202400, EPlOGLG00000023937, ORGLA12G0041800,
ORGLA03G0292300, ORGLA07G0178200, ORGLA04G0273900, ORGLA02G0211100, ORGLA05G0144900, ORGLA05G0021800, ORGLA04G0068700, ORGLA06G0038700, ORGLA02G0302500, ORGLA03G0109300, ORGLA03G0272800, ORGLA07G0125800, ORGLA04G0277900, ORGLA06G0112000, EPlOGLG00000010772, ORGLA03G0358100, ORGLA02G0103200, EPlOGLG00000021141, ORGLA03G0054500, ORGLA04G0266000, EPlOGLG00000040976, ORGLA07G0109100, ORGLA05G0011100, ORGLA08G0184600, EPlOGLG00000010410,
EPlOGLG00000000980, EPlOGLG00000036151, ORGLA09G0106600, ORGLA01G0106600, EPlOGLG00000021170, ORGLA07G0028900, EPlOGLG00000022402, ORGLA04G0027000, ORGLA02G0355600, ORGLA08G0018500, ORGLA04G0255500, ORGLA03G0072000, EPlOGLG00000001856, ORGLA04G0164400, EPlOGLG00000030223, ORGLA02G0268900, ORGLA06G0058800, ORGLA03G0170600, ORGLA06G0175800, EPlOGLG00000033594, ORGLA11G0132400, EPlOGLG00000002684, ORGLA11G0024700, ORGLA01G0356300, ORGLA07G0090500,
ORGLA01G0298300, EPlOGLG00000023812, ORGLA04G0160900, ORGLA03G0042700, ORGLA06G0229800, ORGLA03G0309500, EPlOGLG00000036949, ORGLA07G0044400, ORGLA09G0123000, ORGLA12G0097100, ORGLA10G0084500, ORGLA08G0236200, EPlOGLG00000029767, ORGLA07G0163900, ORGLA12G0064900, EPlOGLG00000034874, ORGLA07G0117100, EPlOGLG00000027688, ORGLA11G0140700, EPlOGLG00000000162, ORGLA02G0282000, ORGLA10G0092700, ORGLA10G0120200, ORGLA01G0200100, EPlOGLG00000020203,
ORGLA05G0141800, EPlOGLG00000031150, ORGLA04G0243000, ORGLA12G0159500, ORGLA11G0131500, ORGLA11G0064300, ORGLA07G0216900, ORGLA09G0114200, ORGLA01G0100200, EPlOGLG00000032364, EPlOGLG00000020504, ORGLA08G0048000, ORGLA11G0090100, ORGLA11G0078700, ORGLA03G0080800, ORGLA01G0293000, ORGLA10G0072900, ORGLA01G0337500, EPlOGLG00000019157, ORGLA04G0003400, ORGLA06G0081800, ORGLA03G0341000, EPlOGLG00000036480, ORGLA02G0360400, ORGLA02G0297900,
ORGLA02G0088300, EPlOGLG00000009499, ORGLA02G0198500, ORGLA07G0063700, ORGLA12G0157900, ORGLA03G0306000, EPlOGLG00000034284, ORGLA04G0156000, ORGLA06G0212900, ORGLA07G0182100, ORGLA11G0170600, ORGLA06G0288900, EPlOGLG00000010411, ORGLA09G0183800, EPlOGLG00000004605, ORGLA05G0017700, ORGLA01G0221800, EPlOGLG00000021748, EPlOGLG00000035474, EPlOGLG00000016126, ORGLA01G0374100, ORGLA03G0193800, ORGLA08G0167900, ORGLA03G0283300, EPlOGLG00000034274,
ORGLA01G0154000, ORGLA12G0164600, ORGLA07G0056900, ORGLA08G0200900, ORGLA11G0136300, ORGLA03G0075000, ORGLA01G0190600, ORGLA02G0347800, EPlOGLG00000014993, ORGLA11G0167700, EPlOGLG00000032373, ORGLA11G0048100, ORGLA08G0103800, EPlOGLG00000029695, ORGLA10G0031200, ORGLA07G0161700, ORGLA08G0018100, ORGLA07G0220000, ORGLA11G0209500, EPlOGLG00000019372, ORGLA12G0136300, EPlOGLG00000003175, ORGLA12G0046500, ORGLA08G0048300, EPlOGLG00000010509,
ORGLA05G0131100, ORGLA01G0142800, ORGLA07G0015600, ORGLA06G0018300, ORGLA03G0183000, ORGLA01G0124500, EPlOGLG00000001959, EPlOGLG00000034201, EPlOGLG00000003607, ORGLA10G0071600, ORGLA07G0009000, ORGLA04G0155500, ORGLA04G0225500, ORGLA10G0032000, ORGLA05G0060600, EPlOGLG00000041041, ORGLA07G0123500, ORGLA07G0158400, ORGLA06G0285800, ORGLA02G0178400, ORGLA02G0325000, ORGLA01G0353400, EPlOGLG00000017844, ORGLA08G0121100, ORGLA05G0030500,
ORGLA02G0191400, ORGLA10G0139000, EPlOGLG00000035643, ORGLA01G0117700, EPlOGLG00000035867, ORGLA03G0210000, EPlOGLG00000022959, ORGLA02G0212400, ORGLA03G0372800, ORGLA06G0097900, EPlOGLG00000032520, ORGLA04G0144300, ORGLA10G0101500, EPlOGLG00000001702, ORGLA03G0056600, EPlOGLG00000009841, ORGLA09G0041700, ORGLA02G0148400, ORGLA06G0029700, ORGLA02G0172900, EPlOGLG00000028925, ORGLA05G0092700, ORGLA07G0054400, ORGLA09G0152700, EPlOGLG00000010075,
ORGLA03G0063600, ORGLA03G0203500, ORGLA12G0000600, ORGLA12G0203400, EPlOGLG00000015034, ORGLA09G0092200, ORGLA03G0123100, EPlOGLG00000020494, ORGLA11G0002600, ORGLA05G0221000, ORGLA08G0217000, ORGLA04G0116000, ORGLA01G0137400, EPlOGLG00000002528, ORGLA04G0265400, EPlOGLG00000033481, ORGLA10G0145600, EPlOGLG00000013889, EPlOGLG00000036003, EPlOGLG00000023995, ORGLA01G0311900, ORGLA07G0256200, ORGLA11G0045400, ORGLA01G0397100, ORGLA12G0066000,
ORGLA04G0154800, ORGLA12G0017300, EPlOGLG00000004077, ORGLA10G0126200, ORGLA09G0021300, ORGLA09G0052800, ORGLA09G0097500, ORGLA01G0247900, ORGLA12G0049700, ORGLA06G0054100, ORGLA07G0124800, EPlOGLG00000033616, ORGLA06G0048200, ORGLA09G0085500, EPlOGLG00000039743, ORGLA06G0245500, ORGLA01G0087100, EPlOGLG00000010733, ORGLA01G0380100, EPlOGLG00000002201, ORGLA05G0007600, ORGLA11G0089800, ORGLA04G0179200, ORGLA06G0191300, ORGLA08G0200200,
ORGLA06G0297600, ORGLA06G0120100, ORGLA09G0145400, EPlOGLG00000029652, ORGLA01G0139200, EPlOGLG00000022616, ORGLA02G0080200, ORGLA08G0032400, ORGLA03G0138100, ORGLA04G0105800, ORGLA06G0199500, ORGLA02G0187000, ORGLA04G0272200, ORGLA10G0077700, ORGLA02G0168400, ORGLA02G0325700, EPlOGLG00000036730, ORGLA05G0018500, EPlOGLG00000028002, EPlOGLG00000004541, ORGLA11G0062900, ORGLA12G0098300, EPlOGLG00000011374, ORGLA02G0287600, ORGLA04G0051900,
ORGLA08G0117200, ORGLA11G0117400, EPlOGLG00000000819, ORGLA07G0072200, ORGLA11G0164600, ORGLA02G0239100, ORGLA01G0134300, ORGLA01G0015900, ORGLA09G0022800, ORGLA07G0267000, EPlOGLG00000023675, ORGLA03G0417300, ORGLA09G0143100, ORGLA09G0148300, ORGLA02G0328300, ORGLA11G0140800, ORGLA10G0079200, ORGLA03G0220800, ORGLA12G0168800, EPlOGLG00000002723, EPlOGLG00000029460, EPlOGLG00000012192, ORGLA04G0190200, ORGLA04G0177800, ORGLA03G0304300,
ORGLA02G0303900, ORGLA11G0014300, EPlOGLG00000019980, ORGLA01G0282900, ORGLA03G0376900, ORGLA09G0121200, ORGLA01G0012400, EPlOGLG00000026952, ORGLA07G0214400, ORGLA02G0088500, ORGLA01G0376400, EPlOGLG00000031922, ORGLA03G0115300, ORGLA01G0198900, EPlOGLG00000034189, EPlOGLG00000017003, ORGLA05G0160600, EPlOGLG00000030454, ORGLA07G0091600, ORGLA03G0063300, ORGLA12G0074500, EPlOGLG00000029915, ORGLA01G0371200, ORGLA04G0220000, ORGLA06G0000100,
ORGLA03G0341600, ORGLA11G0189500, ORGLA12G0182900, EPlOGLG00000016260, ORGLA11G0180200, ORGLA01G0104600, ORGLA04G0005800, ORGLA06G0030500, ORGLA11G0115000, ORGLA02G0312700, EPlOGLG00000018795, ORGLA03G0170100, ORGLA04G0164700, ORGLA01G0189500, ORGLA08G0218700, ORGLA05G0180400, ORGLA01G0349600, ORGLA08G0108600, ORGLA01G0289800, ORGLA08G0073600, ORGLA11G0005600, ORGLA11G0218800, ORGLA03G0267900, ORGLA10G0101300, ORGLA02G0103300,
ORGLA05G0082100, EPlOGLG00000024529, ORGLA04G0191100, ORGLA01G0102600, EPlOGLG00000030857, EPlOGLG00000038073, ORGLA11G0165300, ORGLA05G0218300, ORGLA01G0023200, EPlOGLG00000029337, ORGLA02G0086100, ORGLA04G0057900, ORGLA07G0035100, ORGLA06G0176400, ORGLA04G0118900, ORGLA02G0003500, ORGLA03G0414600, ORGLA05G0131300, ORGLA12G0165700, ORGLA06G0024800, EPlOGLG00000023780, ORGLA02G0202400, ORGLA05G0013600, ORGLA07G0005500, ORGLA04G0069300,
ORGLA08G0170900, EPlOGLG00000033944, ORGLA03G0110200, ORGLA02G0160800, EPlOGLG00000032497, ORGLA10G0147100, EPlOGLG00000017123, EPlOGLG00000022692, EPlOGLG00000032556, ORGLA06G0158900, ORGLA02G0209000, ORGLA02G0122900, ORGLA01G0143000, EPlOGLG00000035305, ORGLA01G0332500, ORGLA01G0016200, ORGLA07G0253600, ORGLA01G0076700, ORGLA12G0059500, ORGLA06G0218200, ORGLA12G0026400, EPlOGLG00000000832, ORGLA01G0390100, ORGLA03G0402400, ORGLA02G0188000,
EPlOGLG00000021113, EPlOGLG00000001907, EPlOGLG00000004431, ORGLA01G0131600, EPlOGLG00000001855, EPlOGLG00000026533, EPlOGLG00000014425, ORGLA06G0216800, ORGLA01G0045700, EPlOGLG00000009655, ORGLA04G0072300, ORGLA06G0195900, ORGLA08G0038800, ORGLA09G0116400, EPlOGLG00000025620, ORGLA01G0311100, EPlOGLG00000023990, EPlOGLG00000039448, ORGLA08G0003800, ORGLA03G0004200, ORGLA06G0021800, EPlOGLG00000017874, ORGLA02G0042800, ORGLA03G0087200, ORGLA03G0393400,
ORGLA03G0192400, ORGLA07G0003200, ORGLA05G0172200, ORGLA01G0387800, ORGLA12G0181300, EPlOGLG00000015047, ORGLA09G0023500, ORGLA02G0022400, ORGLA10G0024500, ORGLA07G0043600, ORGLA09G0026200, ORGLA07G0165800, ORGLA06G0016400, ORGLA04G0106900, ORGLA07G0026000, ORGLA11G0058600, ORGLA03G0080600, ORGLA08G0221200, EPlOGLG00000040507, EPlOGLG00000020069, ORGLA08G0157100, EPlOGLG00000031455, EPlOGLG00000004170, ORGLA09G0055000, ORGLA06G0080300,
ORGLA01G0329200, EPlOGLG00000038657, ORGLA03G0302000, ORGLA05G0217000, ORGLA01G0390000, ORGLA01G0405800, ORGLA04G0212000, ORGLA01G0280500, ORGLA05G0117600, ORGLA04G0253800, ORGLA03G0361700, ORGLA10G0168400, ORGLA02G0324900, ORGLA05G0044800, ORGLA07G0236500, ORGLA11G0091500, ORGLA07G0143800, ORGLA01G0197300, EPlOGLG00000007936, ORGLA03G0007200, EPlOGLG00000023694, ORGLA07G0137300, ORGLA12G0130100, ORGLA10G0049400, ORGLA04G0047300,
ORGLA11G0126500, ORGLA07G0016400, ORGLA02G0071800, ORGLA03G0049100, ORGLA03G0000800, ORGLA10G0167600, ORGLA03G0019300, ORGLA11G0199400, EPlOGLG00000006232, ORGLA07G0174500, ORGLA02G0235100, EPlOGLG00000038139, EPlOGLG00000013022, ORGLA04G0260700, ORGLA05G0147300, ORGLA01G0270600, EPlOGLG00000021150, ORGLA06G0044000, ORGLA06G0289900, ORGLA03G0244200, ORGLA03G0091700, ORGLA06G0232100, ORGLA02G0088800, ORGLA03G0141800, EPlOGLG00000013651,
ORGLA11G0134200, ORGLA02G0221100, ORGLA05G0212500, ORGLA03G0010500, EPlOGLG00000033743, EPlOGLG00000014784, ORGLA02G0124900, ORGLA01G0100800, ORGLA11G0018200, ORGLA08G0120000, ORGLA05G0016600, ORGLA02G0033800, EPlOGLG00000019412, ORGLA01G0330600, ORGLA04G0073500, ORGLA01G0088800, ORGLA04G0152000, ORGLA06G0122000, EPlOGLG00000013779, ORGLA01G0100000, EPlOGLG00000030085, ORGLA12G0137500, ORGLA07G0115200, ORGLA10G0073000, ORGLA07G0229500,
ORGLA04G0152300, EPlOGLG00000006185, ORGLA05G0215800, ORGLA07G0068700, ORGLA01G0325400, EPlOGLG00000029435, EPlOGLG00000001634, ORGLA11G0058900, ORGLA09G0021900, ORGLA08G0130400, EPlOGLG00000000725, ORGLA07G0035400, ORGLA05G0031600, ORGLA06G0203700, ORGLA05G0034700, ORGLA05G0207800, ORGLA02G0170800, ORGLA10G0032900, ORGLA09G0068600, ORGLA05G0077200, ORGLA07G0074600, ORGLA10G0020200, ORGLA06G0037300, ORGLA08G0141500, ORGLA06G0084900,
ORGLA11G0104000, EPlOGLG00000035556, ORGLA10G0080300, ORGLA06G0278800, ORGLA05G0142000, ORGLA02G0096200, ORGLA03G0210900, ORGLA12G0146600, ORGLA02G0282100, EPlOGLG00000016153, ORGLA06G0010200, EPlOGLG00000034089, EPlOGLG00000040954, ORGLA01G0186500, ORGLA05G0206100, ORGLA01G0365300, ORGLA07G0099000, ORGLA09G0062200, EPlOGLG00000037512, ORGLA08G0118600, EPlOGLG00000019095, ORGLA08G0121600, EPlOGLG00000034343, ORGLA03G0055100, ORGLA01G0225700,
EPlOGLG00000025323, ORGLA04G0255900, EPlOGLG00000033479, EPlOGLG00000033784, ORGLA10G0060700, EPlOGLG00000003495, ORGLA02G0028800, ORGLA07G0066600, ORGLA03G0289000, ORGLA08G0234200, ORGLA06G0170200, ORGLA09G0018900, EPlOGLG00000012002, ORGLA08G0047000, ORGLA02G0253700, ORGLA05G0220200, ORGLA10G0065300, EPlOGLG00000023465, ORGLA12G0031500, ORGLA01G0105500, ORGLA01G0053800, ORGLA04G0175600, ORGLA12G0123900, ORGLA07G0071400, ORGLA03G0253100,
ORGLA05G0212100, ORGLA12G0190300, ORGLA11G0087200, ORGLA11G0099600, ORGLA06G0032800, EPlOGLG00000040722, ORGLA05G0025800, EPlOGLG00000034078, ORGLA02G0331000, ORGLA05G0027800, ORGLA06G0237500, EPlOGLG00000023121, ORGLA04G0249300, ORGLA05G0015700, EPlOGLG00000024559, ORGLA06G0129000, ORGLA09G0126800, ORGLA06G0114200, ORGLA01G0269500, ORGLA10G0146200, ORGLA01G0378300, ORGLA11G0037700, EPlOGLG00000018402, ORGLA08G0124900, ORGLA02G0296900,
ORGLA11G0095000, ORGLA10G0075300, ORGLA09G0030500, ORGLA06G0216900, ORGLA05G0184600, ORGLA03G0247500, ORGLA07G0042600, ORGLA01G0030600, EPlOGLG00000021354, ORGLA07G0255700, ORGLA02G0173800, EPlOGLG00000007879, ORGLA05G0117000, ORGLA01G0058700, EPlOGLG00000007821, ORGLA08G0190600, ORGLA02G0205800, ORGLA04G0249100, ORGLA02G0113200, ORGLA08G0090800, ORGLA03G0014300, ORGLA10G0129900, ORGLA02G0264500, ORGLA04G0098100, ORGLA11G0214900,
ORGLA04G0174300, ORGLA03G0304900, ORGLA02G0025300, ORGLA03G0405300, ORGLA06G0248600, ORGLA07G0251400, ORGLA02G0137200, ORGLA06G0243900, ORGLA01G0382200, ORGLA06G0227400, EPlOGLG00000025212, ORGLA03G0374900, EPlOGLG00000009602, ORGLA07G0176500, ORGLA06G0086200, ORGLA02G0118000, ORGLA03G0168300, EPlOGLG00000032531, EPlOGLG00000024009, ORGLA12G0179900, ORGLA03G0287600, ORGLA08G0060000, ORGLA02G0061300, ORGLA02G0101900, EPlOGLG00000041032,
ORGLA01G0033200, EPlOGLG00000026678, EPlOGLG00000004763, ORGLA04G0171700, ORGLA02G0173000, EPlOGLG00000020083, EPlOGLG00000029681, ORGLA12G0120500, ORGLA05G0239300, ORGLA08G0007900, EPlOGLG00000009077, ORGLA07G0044500, ORGLA07G0203600, ORGLA01G0046800, ORGLA02G0159100, ORGLA01G0179400, ORGLA12G0028700, ORGLA04G0246800, ORGLA06G0131600, EPlOGLG00000034993, ORGLA03G0300200, EPlOGLG00000031519, ORGLA05G0051600, ORGLA11G0210100, ORGLA03G0129200,
ORGLA11G0003000, ORGLA07G0169100, ORGLA06G0046100, ORGLA01G0184400, ORGLA06G0211000, ORGLA07G0045600, ORGLA01G0388700, ORGLA04G0131000, ORGLA08G0126600, ORGLA03G0080200, ORGLA04G0222400, ORGLA07G0195600, ORGLA04G0055500, ORGLA05G0167000, EPlOGLG00000031484, ORGLA07G0038900, ORGLA01G0318300, EPlOGLG00000006933, ORGLA08G0018600, EPlOGLG00000000736, ORGLA01G0038800, ORGLA05G0238100, ORGLA03G0181700, EPlOGLG00000020791, EPlOGLG00000001889,
ORGLA02G0219000, EPlOGLG00000038921, ORGLA08G0024400, ORGLA05G0060100, ORGLA06G0152500, EPlOGLG00000001093, ORGLA12G0143300, ORGLA11G0000100, ORGLA06G0230100, ORGLA06G0085000, ORGLA06G0179800, ORGLA01G0299900, ORGLA06G0191600, ORGLA04G0239400, ORGLA01G0188700, ORGLA05G0137400, ORGLA10G0129400, ORGLA03G0207200, ORGLA06G0077700, EPlOGLG00000018813, ORGLA02G0046700, ORGLA02G0223500, ORGLA10G0097400, EPlOGLG00000032182, ORGLA10G0143700,
ORGLA03G0159000, ORGLA07G0020500, EPlOGLG00000040965, ORGLA03G0107800, ORGLA10G0010900, ORGLA06G0295600, ORGLA09G0045300, ORGLA01G0204100, ORGLA06G0013600, ORGLA06G0254800, EPlOGLG00000038758, ORGLA01G0400600, ORGLA07G0217000, ORGLA12G0032000, ORGLA08G0028300, ORGLA06G0108400, ORGLA03G0389800, ORGLA09G0164900, ORGLA03G0279800, EPlOGLG00000040836, ORGLA06G0209600, ORGLA05G0124400, ORGLA10G0102600, ORGLA04G0181100, ORGLA04G0267800,
ORGLA07G0133200, EPlOGLG00000002600, EPlOGLG00000012152, ORGLA05G0138100, ORGLA06G0272500, ORGLA12G0043700, ORGLA01G0105000, EPlOGLG00000007243, ORGLA06G0101500, ORGLA06G0237400, ORGLA05G0148100, ORGLA02G0184200, ORGLA03G0338200, ORGLA09G0040100, EPlOGLG00000000866, ORGLA11G0179900, ORGLA10G0059200, ORGLA07G0141700, ORGLA01G0074000, ORGLA03G0360800, ORGLA02G0055000, ORGLA07G0265800, ORGLA10G0057800, EPlOGLG00000020225, ORGLA02G0227000,
ORGLA07G0079000, ORGLA04G0057700, EPlOGLG00000002103, EPlOGLG00000018710, EPlOGLG00000020503, ORGLA06G0201600, ORGLA04G0246700, EPlOGLG00000028656, EPlOGLG00000031454, EPlOGLG00000008293, ORGLA01G0241800, ORGLA03G0041000, EPlOGLG00000032278, EPlOGLG00000009355, ORGLA09G0033600, EPlOGLG00000007770, ORGLA11G0131600, ORGLA01G0380300, ORGLA09G0054900, ORGLA12G0091700, ORGLA12G0127300, EPlOGLG00000003914, ORGLA12G0138200, ORGLA03G0171100, ORGLA02G0194400,
ORGLA05G0153400, ORGLA09G0094200, ORGLA01G0289400, ORGLA12G0109400, ORGLA01G0298500, ORGLA07G0047300, ORGLA03G0114700, ORGLA04G0083100, ORGLA08G0052300, ORGLA04G0056700, ORGLA05G0146400, ORGLA10G0067000, ORGLA01G0085300, EPlOGLG00000025275, ORGLA10G0041900, ORGLA09G0054200, ORGLA03G0345000, ORGLA06G0151600, ORGLA06G0058600, ORGLA07G0115700, EPlOGLG00000018828, EPlOGLG00000012874, EPlOGLG00000005420, ORGLA02G0013300, ORGLA02G0198200,
EPlOGLG00000014261, ORGLA12G0197100, ORGLA12G0155100, ORGLA04G0006000, ORGLA06G0210000, ORGLA03G0092400, EPlOGLG00000009174, EPlOGLG00000034859, ORGLA09G0082900, ORGLA01G0292400, ORGLA01G0174600, EPlOGLG00000033087, ORGLA03G0131000, EPlOGLG00000002584, EPlOGLG00000005045, ORGLA07G0119400, ORGLA07G0055000, ORGLA06G0125300, EPlOGLG00000023154, ORGLA08G0174600, ORGLA03G0015600, ORGLA07G0002200, ORGLA06G0077800, ORGLA01G0033300, ORGLA04G0052100,
ORGLA12G0125400, EPlOGLG00000034094, ORGLA09G0179900, ORGLA07G0236300, ORGLA08G0032500, ORGLA03G0077600, EPlOGLG00000008516, EPlOGLG00000034297, ORGLA01G0278900, ORGLA01G0008300, ORGLA01G0410900, ORGLA01G0075700, ORGLA09G0029500, ORGLA04G0232600, ORGLA01G0303300, ORGLA08G0172900, EPlOGLG00000033579, ORGLA08G0177400, ORGLA03G0155100, ORGLA01G0247400, ORGLA08G0218400, ORGLA01G0154800, EPlOGLG00000032544, ORGLA11G0172900, ORGLA03G0105400,
EPlOGLG00000019910, ORGLA08G0146700, ORGLA08G0170800, ORGLA05G0097700, ORGLA12G0115500, ORGLA03G0112200, ORGLA10G0130400, ORGLA05G0096400, ORGLA04G0197200, ORGLA01G0099400, ORGLA04G0164500, EPlOGLG00000037621, EPlOGLG00000033450, ORGLA01G0380000, ORGLA11G0040500, ORGLA02G0145300, EPlOGLG00000025421, ORGLA11G0073400, ORGLA07G0196000, ORGLA09G0127700, ORGLA07G0130600, EPlOGLG00000002256, ORGLA10G0108600, ORGLA01G0210500, ORGLA03G0284900,
ORGLA07G0175000, EPlOGLG00000035299, ORGLA05G0234200, ORGLA01G0051400, EPlOGLG00000024404, EPlOGLG00000009235, ORGLA05G0214000, ORGLA02G0030900, ORGLA10G0085300, ORGLA01G0215000, EPlOGLG00000024546, EPlOGLG00000018444, ORGLA07G0119100, ORGLA01G0341000, ORGLA07G0127700, ORGLA04G0154100, ORGLA03G0314200, EPlOGLG00000018928, ORGLA04G0158200, ORGLA05G0184500, ORGLA10G0118700, ORGLA05G0049200, ORGLA08G0031100, ORGLA02G0096100, EPlOGLG00000033902,
ORGLA11G0018000, ORGLA02G0009100, ORGLA11G0003100, EPlOGLG00000009937, ORGLA11G0080300, ORGLA04G0227600, ORGLA08G0183800, EPlOGLG00000025189, ORGLA04G0161600, ORGLA12G0169800, ORGLA01G0216700, ORGLA01G0167300, ORGLA03G0328000, ORGLA01G0210300, ORGLA07G0033200, EPlOGLG00000034597, EPlOGLG00000004225, ORGLA01G0115800, ORGLA11G0070300, ORGLA05G0065100, EPlOGLG00000036142, EPlOGLG00000015282, ORGLA12G0078400, ORGLA06G0229100, ORGLA03G0053800,
ORGLA05G0015900, ORGLA11G0101600, ORGLA07G0208900, ORGLA02G0103800, ORGLA08G0221300, ORGLA01G0339800, EPlOGLG00000038900, EPlOGLG00000020277, ORGLA07G0000900, ORGLA06G0258100, ORGLA07G0219100, ORGLA02G0228000, ORGLA08G0078800, EPlOGLG00000018473, ORGLA07G0103500, ORGLA04G0033600, ORGLA02G0019300, ORGLA08G0135200, ORGLA09G0137500, ORGLA02G0045800, EPlOGLG00000038174, ORGLA06G0036900, ORGLA08G0175600, ORGLA10G0072100, ORGLA01G0401300,
EPlOGLG00000035037, ORGLA02G0215100, ORGLA12G0201000, EPlOGLG00000006215, ORGLA01G0167400, ORGLA07G0093400, EPlOGLG00000020202, ORGLA09G0030400, ORGLA03G0067100, ORGLA06G0154000, ORGLA08G0032100, ORGLA10G0168700, ORGLA03G0152300, ORGLA11G0156500, ORGLA08G0226000, ORGLA03G0408000, ORGLA04G0080400, ORGLA12G0149800, ORGLA12G0086500, ORGLA02G0287700, EPlOGLG00000030427, ORGLA07G0227700, ORGLA03G0011900, ORGLA05G0191700, ORGLA01G0003900,
EPlOGLG00000032704, ORGLA01G0058400, EPlOGLG00000017973, ORGLA05G0050100, ORGLA07G0141200, ORGLA12G0157100, ORGLA02G0157700, ORGLA02G0139600, EPlOGLG00000020531, ORGLA01G0093800, ORGLA06G0006800, ORGLA07G0033700, ORGLA08G0182600, ORGLA02G0103900, ORGLA08G0092500, ORGLA08G0134300, ORGLA01G0235700, ORGLA07G0152700, ORGLA02G0161900, ORGLA07G0075100, ORGLA07G0259800, EPlOGLG00000037088, ORGLA08G0051800, EPlOGLG00000031409, EPlOGLG00000009125,
ORGLA01G0084100, ORGLA04G0181400, EPlOGLG00000003762, ORGLA02G0021300, EPlOGLG00000030194, EPlOGLG00000025789, ORGLA10G0060200, ORGLA12G0181700, ORGLA04G0241800, ORGLA01G0028600, EPlOGLG00000017603, ORGLA01G0241500, EPlOGLG00000014364, ORGLA02G0048300, ORGLA05G0146900, EPlOGLG00000003861, ORGLA06G0163900, ORGLA02G0059000, ORGLA01G0377400, EPlOGLG00000018245, ORGLA10G0131900, ORGLA05G0154800, EPlOGLG00000031775, ORGLA11G0071200, ORGLA01G0330100,
ORGLA05G0083200, EPlOGLG00000019996, ORGLA01G0248100, ORGLA06G0116200, ORGLA03G0342300, ORGLA01G0114900, ORGLA03G0108300, ORGLA09G0078300, ORGLA09G0044400, ORGLA02G0101400, ORGLA02G0344100, ORGLA11G0153400, EPlOGLG00000032251, ORGLA06G0122500, ORGLA02G0319800, ORGLA03G0227000, ORGLA01G0324800, EPlOGLG00000011118, ORGLA07G0134800, ORGLA05G0110200, EPlOGLG00000023739, ORGLA07G0178400, MENG, ORGLA07G0044000, ORGLA05G0180600,
ORGLA01G0304100, ORGLA10G0146900, ORGLA05G0010500, EPlOGLG00000003105, ORGLA12G0116300, ORGLA06G0040000, ORGLA06G0184100, ORGLA01G0354000, ORGLA06G0283700, ORGLA02G0098700, EPlOGLG00000005912, ORGLA01G0165900, EPlOGLG00000031770, ORGLA04G0134000, ORGLA12G0044600, EPlOGLG00000029696, ORGLA07G0150200, ORGLA01G0336800, ORGLA01G0325000, ORGLA01G0351800, ORGLA09G0172000, ORGLA03G0041100, ORGLA02G0218000, ORGLA07G0003600, EPlOGLG00000031335,
ORGLA10G0086900, ORGLA01G0002800, ORGLA09G0177800, ORGLA04G0058900, ORGLA01G0311000, ORGLA08G0063300, ORGLA06G0044100, ORGLA04G0010500, ORGLA11G0189900, ORGLA04G0108000, ORGLA08G0177600, ORGLA03G0283900, ORGLA12G0005200, EPlOGLG00000012416, ORGLA06G0229000, ORGLA02G0011000, ORGLA04G0078800, EPlOGLG00000034012, ORGLA05G0026700, EPlOGLG00000000947, ORGLA01G0179500, EPlOGLG00000036979, EPlOGLG00000031711, ORGLA06G0063600, ORGLA04G0126800,
ORGLA07G0170900, ORGLA02G0024100, ORGLA06G0284500, ORGLA11G0053400, EPlOGLG00000006245, ORGLA01G0251200, ORGLA01G0049000, ORGLA01G0070400, ORGLA09G0166700, ORGLA11G0066500, ORGLA05G0043300, ORGLA07G0240500, ORGLA07G0187600, ORGLA01G0106900, EPlOGLG00000040723, ORGLA09G0164500, ORGLA01G0409500, EPlOGLG00000002520, ORGLA03G0112400, ORGLA06G0017500, ORGLA12G0035100, EPlOGLG00000002244, ORGLA04G0281600, EPlOGLG00000006928, ORGLA10G0038700,
ORGLA05G0071100, EPlOGLG00000040685, EPlOGLG00000011502, ORGLA05G0014200, ORGLA08G0183100, ORGLA09G0080800, ORGLA09G0079200, ORGLA02G0254600, ORGLA09G0021800, ORGLA04G0133200, ORGLA07G0210000, ORGLA03G0389400, EPlOGLG00000026508, ORGLA02G0134200, ORGLA06G0028800, ORGLA01G0051200, ORGLA11G0067300, ORGLA04G0055400, ORGLA04G0153900, ORGLA10G0001700, ORGLA11G0129600, ORGLA09G0173800, ORGLA05G0226400, ORGLA02G0301400, ORGLA01G0403400,
EPlOGLG00000032426, ORGLA03G0373800, ORGLA03G0385000, EPlOGLG00000034262, ORGLA03G0137700, ORGLA11G0100100, ORGLA02G0293500, ORGLA03G0386900, EPlOGLG00000018684, ORGLA01G0019100, ORGLA08G0086100, EPlOGLG00000040152, ORGLA12G0018500, EPlOGLG00000017726, ORGLA02G0260000, ORGLA12G0007000, ORGLA07G0034900, ORGLA04G0192800, EPlOGLG00000020162, ORGLA05G0141500, ORGLA04G0272300, EPlOGLG00000034358, ORGLA08G0139500, EPlOGLG00000025256, ORGLA10G0076000,
EPlOGLG00000028650, ORGLA02G0184400, EPlOGLG00000030575, ORGLA10G0003300, ORGLA01G0309100, EPlOGLG00000019305, ORGLA07G0224900, ORGLA02G0246500, EPlOGLG00000032381, ORGLA11G0177300, ORGLA04G0133900, ORGLA11G0075400, ORGLA07G0230600, EPlOGLG00000001664, ORGLA02G0152000, EPlOGLG00000028322, ORGLA03G0260800, ORGLA04G0045000, EPlOGLG00000015591, EPlOGLG00000032614, ORGLA01G0201400, ORGLA10G0098800, ORGLA03G0075800, ORGLA06G0165500, ORGLA02G0322900,
ORGLA11G0020100, ORGLA01G0181400, ORGLA09G0096300, EPlOGLG00000026328, ORGLA04G0198400, ORGLA10G0075000, ORGLA01G0196300, ORGLA12G0107000, ORGLA11G0069300, EPlOGLG00000032416, ORGLA10G0093200, ORGLA07G0224500, ORGLA02G0291900, EPlOGLG00000014516, ORGLA04G0186800, ORGLA09G0047400, ORGLA07G0176400, EPlOGLG00000034567, ORGLA10G0111800, EPlOGLG00000011331, EPlOGLG00000020609, EPlOGLG00000017725, ORGLA03G0046500, ORGLA11G0022500, ORGLA04G0083200,
ORGLA01G0183400, ORGLA02G0280100, ORGLA01G0109900, ORGLA03G0131900, ORGLA01G0283800, ORGLA11G0086900, ORGLA03G0386800, ORGLA08G0102600, ORGLA12G0067700, EPlOGLG00000019931, ORGLA06G0285700, ORGLA05G0063000, EPlOGLG00000024348, ORGLA05G0160300, ORGLA09G0033900, ORGLA12G0006200, ORGLA04G0184400, EPlOGLG00000024562, ORGLA08G0109300, ORGLA03G0323000, ORGLA03G0036600, ORGLA04G0209200, ORGLA12G0049300, EPlOGLG00000007433, ORGLA06G0033400,
EPlOGLG00000029031, EPlOGLG00000005766, EPlOGLG00000031913, ORGLA02G0350600, ORGLA05G0198100, ORGLA03G0031400, ORGLA11G0071600, ORGLA02G0156400, ORGLA06G0230300, ORGLA03G0258600, ORGLA01G0366500, EPlOGLG00000006324, EPlOGLG00000033950, EPlOGLG00000039213, ORGLA05G0219900, EPlOGLG00000033187, EPlOGLG00000032305, ORGLA12G0128100, EPlOGLG00000022301, ORGLA07G0017200, ORGLA04G0121200, ORGLA06G0190100, EPlOGLG00000011441, EPlOGLG00000019781, ORGLA02G0071500,
ORGLA02G0203800, ORGLA02G0263900, ORGLA04G0264100, ORGLA04G0094700, ORGLA01G0297500, ORGLA10G0118500, ORGLA02G0015000, ORGLA02G0317100, EPlOGLG00000022573, EPlOGLG00000030020, ORGLA09G0122800, ORGLA02G0334700, ORGLA01G0248800, EPlOGLG00000038432, ORGLA07G0035500, ORGLA07G0030800, ORGLA04G0235100, EPlOGLG00000035652, ORGLA07G0025100, ORGLA07G0008400, ORGLA07G0051500, ORGLA12G0043800, ORGLA12G0114800, ORGLA02G0309400, EPlOGLG00000018820,
EPlOGLG00000040699, ORGLA10G0088500, EPlOGLG00000009496, EPlOGLG00000001942, ORGLA07G0055700, EPlOGLG00000025517, ORGLA02G0265400, ORGLA02G0311200, ORGLA05G0084400, ORGLA08G0198800, ORGLA09G0029700, EPlOGLG00000019998, ORGLA02G0121200, ORGLA06G0225600, ORGLA02G0220700, ORGLA12G0041300, EPlOGLG00000027515, ORGLA10G0132700, ORGLA03G0406100, ORGLA08G0138500, EPlOGLG00000002245, EPlOGLG00000032540, ORGLA01G0308500, ORGLA07G0268700, ORGLA10G0127700,
EPlOGLG00000030249, EPlOGLG00000001108, ORGLA06G0012000, ORGLA08G0135500, EPlOGLG00000020033, ORGLA12G0083400, ORGLA07G0165700, ORGLA06G0087400, EPlOGLG00000002499, ORGLA05G0170600, EPlOGLG00000040972, EPlOGLG00000011325, EPlOGLG00000034408, ORGLA06G0152100, ORGLA04G0216600, ORGLA07G0116700, ORGLA04G0202400, ORGLA03G0170700, ORGLA04G0127400, ORGLA04G0124700, EPlOGLG00000018274, ORGLA03G0316000, ORGLA09G0095100, ORGLA08G0064900, ORGLA03G0291000,
EPlOGLG00000036068, ORGLA05G0003600, ORGLA11G0096100, ORGLA03G0162100, ORGLA03G0360500, ORGLA12G0155000, EPlOGLG00000036121, EPlOGLG00000015557, ORGLA03G0017600, ORGLA09G0034700, EPlOGLG00000018098, EPlOGLG00000019382, ORGLA07G0158600, ORGLA04G0179300, ORGLA02G0064100, EPlOGLG00000023975, EPlOGLG00000033453, ORGLA02G0315600, ORGLA08G0040100, ORGLA04G0145800, ORGLA04G0199300, ORGLA09G0092900, EPlOGLG00000017718, ORGLA07G0109800, ORGLA06G0096700,
ORGLA05G0227100, ORGLA08G0045600, ORGLA11G0059700, ORGLA10G0047300, ORGLA04G0185900, ORGLA04G0220800, ORGLA09G0035600, EPlOGLG00000014772, EPlOGLG00000021366, ORGLA06G0135300, ORGLA03G0331400, ORGLA06G0147500, ORGLA10G0071300, ORGLA06G0031400, ORGLA05G0178500, ORGLA06G0215000, EPlOGLG00000019711, ORGLA02G0195700, ORGLA06G0163500, ORGLA09G0140200, ORGLA03G0306400, EPlOGLG00000028953, ORGLA02G0159600, EPlOGLG00000007356, EPlOGLG00000029424,
EPlOGLG00000035895, EPlOGLG00000032338, ORGLA05G0195000, ORGLA02G0175100, ORGLA07G0096800, ORGLA03G0013100, ORGLA02G0094500, ORGLA11G0001000, ORGLA07G0074300, EPlOGLG00000033645, EPlOGLG00000004442, ORGLA07G0129000, EPlOGLG00000025597, ORGLA12G0175200, ORGLA06G0197300, ORGLA02G0283600, ORGLA07G0177100, ORGLA01G0293200, ORGLA12G0050200, EPlOGLG00000018439, EPlOGLG00000031844, ORGLA03G0016200, ORGLA01G0343100, ORGLA07G0048300, EPlOGLG00000025495

Regulon: ORGLA08G0193700 targets
